One subsystem of EMBL GEMs Actinomyces urinae Marseille P2225, a genome-scale metabolic model of Actinomyces urinae Marseille P2225: 67 reactions and 53 genes.
The model file names no subsystems; reactions are grouped by the subsystem or pathway that their identifiers have in BiGG, VMH, KEGG or MetaCyc, so a group may be only a fragment of its pathway.

reaction | equation | compartment | EC | gene rule | PMID
S-Propane-1,2-diol facilitated transport | (S)-Propane-1,2-diol [extracellular space] <-> (S)-Propane-1,2-diol [cytosol] | several | - | - | -
Arabinose-5-phosphate isomerase | D-Ribulose 5-phosphate <-> D-Arabinose 5-phosphate | cytosol | 5.3.1.13 | - | -
Alcohol dehydrogenase (glycerol) | D-Glyceraldehyde + H+ + NADH <-> Glycerol + NAD+ | cytosol | 1.1.1.72 | - | -
Glycerol kinase | ATP + Glycerol -> ADP + Glycerol 3-phosphate + H+ | cytosol | 2.7.1.30 | WP_072343069.1 or WP_072344486.1 | -
Glycerol-3-phosphate dehydrogenase (NADP) | Glycerol 3-phosphate + NADP+ <-> Dihydroxyacetone phosphate + H+ + NADPH | cytosol | 1.1.1.94 | WP_072342465.1 | -
Tagatose-bisphosphate aldolase | D-Tagatose 1,6-biphosphate <-> Dihydroxyacetone phosphate + Glyceraldehyde 3-phosphate | cytosol | 4.1.2.40 | - | -
Glycerol-3-phosphatase | Glycerol 3-phosphate + H2O -> Glycerol + Phosphate | cytosol | 3.1.3.21 | WP_072343932.1 | -
N-acetyl-D-mannosamine kinase | N-Acetyl-D-mannosamine + ATP -> N-Acetyl-D-mannosamine 6-phosphate + ADP + H+ | cytosol | 2.7.1.60 | WP_072342789.1 or WP_072344361.1 | -
N-acetylmannosamine 6-phosphate epimerase | N-Acetyl-D-mannosamine 6-phosphate <-> N-Acetyl-D-glucosamine 6-phosphate | cytosol | 5.1.3.9 | WP_072343548.1 | -
N-acetylglucosamine-6-phosphate deacetylase | N-Acetyl-D-glucosamine 6-phosphate + H2O -> Acetate + D-Glucosamine 6-phosphate | cytosol | 3.5.1.25 | WP_072342160.1 | -
Glucosamine-6-phosphate deaminase | D-Glucosamine 6-phosphate + H2O -> D-Fructose 6-phosphate + Ammonium | cytosol | 3.5.99.6 | WP_072340660.1 or WP_072344582.1 | -
D-fructose 6-phosphate phosphatase | D-Fructose 6-phosphate + H2O -> D-Fructose + Phosphate | cytosol | - | WP_072343932.1 | -
Hexokinase (D-fructose:ATP) | ATP + D-Fructose -> ADP + D-Fructose 6-phosphate + H+ | cytosol | 2.7.1.4 | WP_072340698.1 | -
Mannose-6-phosphate isomerase | D-Mannose 6-phosphate <-> D-Fructose 6-phosphate | cytosol | 5.3.1.8 | WP_072340259.1 | -
L-fucose isomerase | D Arabinose <-> D-Ribulose | cytosol | 5.3.1.3 | - | -
L-arabinose isomerase | L-Arabinose <-> L-Ribulose | cytosol | 5.3.1.4 | - | -
L-ribulokinase (L-ribulose) | ATP + L-Ribulose -> ADP + H+ + L-Ribulose 5-phosphate | cytosol | 2.7.1.16 | WP_072342961.1 or WP_072343386.1 | -
L-ribulose-phosphate 4-epimerase | L-Ribulose 5-phosphate <-> D-Xylulose 5-phosphate | cytosol | 5.1.3.4 | WP_072342958.1 | -
Arginine deiminase | L-Arginine + H2O -> L-Citrulline + Ammonium | cytosol | 3.5.3.6 | WP_072343332.1 | -
6-phospho-beta-glucosidase | H2O + 6pgg c -> D-Glucose 6-phosphate + D-Glucose | cytosol | - | WP_072344940.1 | -
Phosphoglucomutase | D-Glucose 1-phosphate <-> D-Glucose 6-phosphate | cytosol | 5.4.2.5 | WP_072342783.1 or WP_072343877.1 | -
Alpha,alpha-trehalose-phosphate synthase (UDP-forming) | D-Glucose 6-phosphate + UDPglucose -> H+ + Alpha,alpha'-Trehalose 6-phosphate + UDP | cytosol | 2.4.1.15 | - | -
Trehalose-6-phosphate hydrolase | H2O + Alpha,alpha'-Trehalose 6-phosphate -> D-Glucose 6-phosphate + D-Glucose | cytosol | 3.2.1.93 | WP_072344760.1 | -
3,5-cyclic-nucleotide phosphodiesterase | H2O + Cyclic diguanosine monophosphate -> H+ + 5-Phosphoguanylyl(3->5)guanosine | cytosol | - | WP_072344913.1 | -
Cytidine hydrolase | Cytidine + H2O -> Cytosine + D-Ribose | cytosol | 3.2.2.8 | WP_072343833.1 | -
Ribokinase | ATP + D-Ribose -> ADP + H+ + Alpha-D-Ribose 5-phosphate | cytosol | 2.7.1.15 | WP_072343724.1 or WP_072343821.1 | -
Ribose 5-phosphate phosphatase | H2O + Alpha-D-Ribose 5-phosphate -> Phosphate + D-Ribose | cytosol | - | WP_072343932.1 | -
Deoxyribokinase | ATP + Deoxyribose -> 2-Deoxy-D-ribose 5-phosphate + ADP + H+ | cytosol | 2.7.1.15 | WP_072343724.1 or WP_072343821.1 | -
Deoxyribose-phosphate aldolase | 2-Deoxy-D-ribose 5-phosphate -> Acetaldehyde + Glyceraldehyde 3-phosphate | cytosol | 4.1.2.4 | WP_072342614.1 or WP_072343273.1 | -
Beta-fructofuranosidase | H2O + Sucrose 6-phosphate -> D-Fructose + D-Glucose 6-phosphate | cytosol | 3.2.1.26 | WP_072344133.1 | -
Fructose-1-phosphate kinase | ATP + D-Fructose 1-phosphate -> ADP + D-Fructose 1,6-bisphosphate + H+ | cytosol | 2.7.1.56 | WP_083431818.1 | -
A-galactosidase (melibiose) | H2O + Melibiose -> D-Galactose + D-Glucose | cytosol | 3.2.1.22 | WP_072343041.1 | -
Galactokinase | ATP + D-Galactose <-> ADP + Alpha-D-Galactose 1-phosphate + H+ | cytosol | 2.7.1.6 | WP_072340745.1 | -
Galactitol-1-phosphate dehydrogenase | Galactitol 1-phosphate + NAD+ <-> H+ + NADH + D-Tagatose 6-phosphate | cytosol | 1.1.1.251, 1.1.1. | WP_072343396.1 | -
Phosphofructokinase | ATP + D-Tagatose 6-phosphate -> ADP + H+ + D-Tagatose 1,6-biphosphate | cytosol | 2.7.1.56 | WP_072340788.1 | -
Ketoinositol reductase | Myo-Inositol + NADP+ <-> H+ + NADPH + 2-Inosose | cytosol | - | - | -
B-galactosidase | H2O + Lactose -> D-Galactose + D-Glucose | cytosol | 3.2.1.23 | WP_072340420.1 or WP_072342941.1 | -
2-Oxobutanoate formate lyase | 2-Oxobutanoate + CoA -> Formate + Propanoyl-CoA | cytosol | 2.3.1.54 | WP_070620993.1 or (WP_070620993.1 and WP_072340701.1) | -
Pyruvate synthase | 2-Oxobutanoate + CoA + Ferredoxin (oxidized form 4:2) <-> CO2 + H+ + Propanoyl-CoA + Ferredoxin (reduced form 4:2) | cytosol | - | - | -
Phosphate acetyltransferase | Phosphate + Propanoyl-CoA -> CoA + Propanoyl phosphate | cytosol | 2.3.1.8 | - | -
Propionate kinase | ADP + Propanoyl phosphate <-> ATP + Propionate (n-C3:0) | cytosol | 2.7.2.15 | WP_072342708.1 | -
Acetate-CoA ligase (ADP-forming) | ATP + CoA + Propionate (n-C3:0) -> ADP + Phosphate + Propanoyl-CoA | cytosol | 6.2.1.13 | - | -
Phosphoglycolate phosphatase | 2-Phosphoglycolate + H2O -> Glycolate + Phosphate | cytosol | 3.1.3.18 | WP_070618512.1 or WP_072341688.1 | -
Phosphomannomutase | D-Mannose 1-phosphate <-> D-Mannose 6-phosphate | cytosol | 5.4.2.8 | WP_072341202.1 or WP_072342611.1 or WP_072342783.1 | -
Mannose 6-phosphate phosphatase | H2O + D-Mannose 6-phosphate -> D-Mannose + Phosphate | cytosol | - | WP_072343932.1 or WP_072344608.1 | -
Hexokinase (D-mannose:ATP) | ATP + D-Mannose -> ADP + H+ + D-Mannose 6-phosphate | cytosol | 2.7.1.7 | - | -
Sucrose hydrolyzing enzyme | H2O + Sucrose -> D-Fructose + D-Glucose | cytosol | 3.2.1.48 | WP_072344133.1 | -
Tartronate semialdehyde reductase | 2-Hydroxy-3-oxopropanoate + H+ + NADH <-> (R)-Glycerate + NAD+ | cytosol | 1.1.1.60 | WP_072343983.1 | -
UDPglucose 4-epimerase | UDPglucose <-> UDPgalactose | cytosol | 5.1.3.2 | WP_072342407.1 | -
Uridine hydrolase | H2O + Uridine -> D-Ribose + Uracil | cytosol | 3.2.2.3 | WP_072343833.1 | -
Xylose isomerase | D-Xylose <-> D-Xylulose | cytosol | 5.3.1.5 | - | -
Xylulokinase | ATP + D-Xylulose -> ADP + H+ + D-Xylulose 5-phosphate | cytosol | 2.7.1.17 | WP_070618517.1 or WP_072342447.1 or WP_072342458.1 or WP_083309451.1 | -
Amylomaltase (maltotriose) | Maltose + Maltotriose -> D-Glucose + Maltotetraose | cytosol | 2.4.1.25 | WP_072342054.1 | -
Amylomaltase (maltotetraose) | Maltose + Maltotetraose -> D-Glucose + Maltopentaose | cytosol | 2.4.1.25 | WP_072342054.1 | -
Amylomaltase (maltopentaose) | Maltose + Maltopentaose -> D-Glucose + Maltohexaose | cytosol | 2.4.1.25 | WP_072342054.1 | -
Amylomaltase (maltohexaose) | Maltose + Maltohexaose -> D-Glucose + Maltoheptaose | cytosol | 2.4.1.25 | WP_072342054.1 | -
Maltooligosyltrehalose synthase (maltoheptaose) | Maltoheptaose -> Maltopentaosyltrehalose | cytosol | - | - | -
Maltooligosyltrehalose trehalohydrolase (maltopentaosyltrehalose) | H2O + Maltopentaosyltrehalose -> Maltopentaose + Trehalose | cytosol | - | WP_072341305.1 | -
Maltooligosyltrehalose synthase (maltopentaose) | Maltopentaose -> Maltotriosyltrehalose | cytosol | - | - | -
Maltooligosyltrehalose trehalohydrolase (maltotriosyltrehalose) | H2O + Maltotriosyltrehalose -> Maltotriose + Trehalose | cytosol | - | WP_072341305.1 | -
Maltodextrin glucosidase (maltotriose) | H2O + Maltotriose -> D-Glucose + Maltose | cytosol | 3.2.1.20 | WP_072342090.1 | -
Maltose trehalose isomerase | Trehalose <-> Maltose | cytosol | 5.4.99.16 | WP_072342139.1 or WP_072342141.1 | -
Maltooligosyltrehalose synthase (maltohexaose) | Maltohexaose -> Maltotetraosyltrehalose | cytosol | - | - | -
Maltooligosyltrehalose trehalohydrolase (maltotetraosyltrehalose) | H2O + Maltotetraosyltrehalose -> Maltotetraose + Trehalose | cytosol | - | WP_072341305.1 | -
Maltodextrin glucosidase (maltotetraose) | H2O + Maltotetraose -> D-Glucose + Maltotriose | cytosol | - | WP_072342090.1 | -
Maltooligosyltrehalose synthase (maltotetraose) | Maltotetraose -> Maltosyltrehalose | cytosol | - | - | -
Maltooligosyltrehalose trehalohydrolase (maltosyltrehalose) | H2O + Maltosyltrehalose -> Maltose + Trehalose | cytosol | - | WP_072341305.1 | -

Subsystem: Alternate Carbon Metabolism